Organism: Roseinatronobacter ekhonensis. Proteins placed by automatic annotation (unreviewed entries).

Sub-pathway: glutathione from L-cysteine and L-glutamate
Step 2 of 2: glutathione synthase (EC 6.3.2.3). Genes: gshB (ROE7235_01865, A0A3B0M873)
  gamma-L-glutamyl-L-cysteine + glycine + ATP = glutathione + ADP + phosphate + H(+) [RHEA:13557]

Pathway: glutathione biosynthesis (sulfur metabolism) in Roseinatronobacter ekhonensis.
